Isopentenyl diphosphate biosynthesis via mevalonate pathway in Furnarius figulus

Class: Isoprenoid biosynthesis. Proteins placed by automatic annotation (unreviewed entries).

Sub-pathway: isopentenyl diphosphate from (R)-mevalonate
Step 1 of 3: mevalonate kinase (EC 2.7.1.36). Genes: Mvk (FURFIG_R09301, A0A7K5ARH5)
  (R)-mevalonate + ATP = (R)-5-phosphomevalonate + ADP + H(+) [RHEA:17065]

Not placed at a step:
Other members. Genes: Pmvk (FURFIG_R06173, A0A7K5AY02)
